# Protein degradation > 26S proteasome > 20S core protease > beta-type subunits

Organism: Arabidopsis thaliana
Source: MapMan bin assignment (Mercator4 X4, Ensembl Plants 39)

Protein degradation > 26S proteasome > 20S core protease > beta-type subunits > beta type-1 component (1):
PBA1

Protein degradation > 26S proteasome > 20S core protease > beta-type subunits > beta type-2 component (2):
- PBB1 (N-terminal nucleophile aminohydrolases (Ntn hydrolases) superfamily protein)
- PBB2 (20S proteasome beta subunit PBB2)

Protein degradation > 26S proteasome > 20S core protease > beta-type subunits > beta type-3 component (1):
- PBC2 (20S proteasome beta subunit C2)

Protein degradation > 26S proteasome > 20S core protease > beta-type subunits > beta type-4 component (1):
PBD2

Protein degradation > 26S proteasome > 20S core protease > beta-type subunits > beta type-5 component (1):
PBE1

Protein degradation > 26S proteasome > 20S core protease > beta-type subunits > beta type-6 component (1):
PBF1

Identifier: 19.2.1.2
Parent bin: Protein degradation > 26S proteasome > 20S core protease
Child terms with annotated genes: Protein degradation > 26S proteasome > 20S core protease > beta-type subunits > beta type-1 component (1); Protein degradation > 26S proteasome > 20S core protease > beta-type subunits > beta type-2 component (2); Protein degradation > 26S proteasome > 20S core protease > beta-type subunits > beta type-3 component (1); Protein degradation > 26S proteasome > 20S core protease > beta-type subunits > beta type-4 component (1); Protein degradation > 26S proteasome > 20S core protease > beta-type subunits > beta type-5 component (1); Protein degradation > 26S proteasome > 20S core protease > beta-type subunits > beta type-6 component (1)
